Organism: Ostreococcus lucimarinus
Source: MapMan bin assignment (Mercator4 X4, Ensembl Plants 39)

Synthase (1):
OSTLU_37018

MapMan bin: Amino acid metabolism > biosynthesis > aspartate family > aspartate-derived amino acids > threonine
Identifier: 4.1.2.2.7
Parent bin: Amino acid metabolism > biosynthesis > aspartate family > aspartate-derived amino acids
Child terms with annotated genes: Amino acid metabolism > biosynthesis > aspartate family > aspartate-derived amino acids > threonine > threonine synthase (1)
